kmar (Kluyveromyces_marxianus-GEM): Amino sugar and nucleotide sugar metabolism
Organism: Kluyveromyces marxianus
20 reactions and 20 genes.

1. R00768 C3 (L-Glutamine+D-Fructose6-phosphate=>L-Glutamate+D-Glucosamine6-phosphate) (01004)
   D-Fructose 6-phosphate + L-Glutamine → D-Glucosamine 6-phosphate + L-Glutamate  (cytoplasm)
   Genes: COBRAProtein175

2. R08193 C3 (N-Acetyl-D-glucosamine6-phosphate<=>N-Acetyl-alpha-D-glucosamine1-phosphate) (01328)
   N-Acetyl-D-glucosamine 6-phosphate ⇌ N-Acetyl-alpha-D-glucosamine 1-phosphate  (cytoplasm)
   Genes: COBRAProtein778

3. R00416 C3 (UTP+N-Acetyl-alpha-D-glucosamine1-phosphate=>Diphosphate+UDP-N-acetyl-alpha-D-glucosamine) (00685)
   UTP + N-Acetyl-alpha-D-glucosamine 1-phosphate → Diphosphate + UDP-N-acetyl-alpha-D-glucosamine  (cytoplasm)
   Genes: COBRAProtein255

4. R00418 C3 (UDP-N-acetyl-alpha-D-glucosamine<=>UDP-N-acetyl-D-galactosamine) (00652)
   UDP-N-acetyl-alpha-D-glucosamine ⇌ UDP-N-acetyl-D-galactosamine  (cytoplasm)
   Genes: COBRAProtein209

5. R02335 C3 (UDP-N-acetyl-alpha-D-glucosamine=>UDP+Chitin) (01600)
   UDP-N-acetyl-alpha-D-glucosamine → Chitin + UDP  (cytoplasm)
   Genes: COBRAProtein115 or COBRAProtein442 or COBRAProtein115 or COBRAProtein114

6. R01206 C3 (Chitin+H2O<=>N-Acetyl-D-glucosamine) (01601)
   Chitin + H2O ⇌ N-Acetyl-D-glucosamine  (cytoplasm)
   Genes: COBRAProtein38 or COBRAProtein251

7. R00100 C4 (NADH+2Ferricytochromeb5<=>NAD++2Ferrocytochromeb5+H+) (01603)
   2 Ferricytochrome b5 [mitochondrion] + NADH [cytoplasm] ⇌ 2 Ferrocytochrome b5 [mitochondrion] + H+ [mitochondrion] + NAD+ [mitochondrion]
   Genes: COBRAProtein462 or COBRAProtein229

8. R01092 C3 (ATP+D-Galactose=>ADP+alpha-D-Galactose1-phosphate) (00851)
   ATP + D-Galactose → ADP + alpha-D-Galactose 1-phosphate  (cytoplasm)
   Genes: COBRAProtein210

9. R00955 C3 (UDP-glucose+alpha-D-Galactose1-phosphate<=>D-Glucose1-phosphate+UDP-alpha-D-galactose) (00642)
   alpha-D-Galactose 1-phosphate + UDP-glucose ⇌ D-Glucose 1-phosphate + UDP-alpha-D-galactose  (cytoplasm)
   Genes: COBRAProtein208

10. R00959 C3 (D-Glucose1-phosphate=>alpha-D-Glucose6-phosphate) (01307)
   D-Glucose 1-phosphate → alpha-D-Glucose 6-phosphate  (cytoplasm)
   Genes: COBRAProtein782

11. R02740 C3 (alpha-D-Glucose6-phosphate<=>beta-D-Fructose6-phosphate) (01842)
   alpha-D-Glucose 6-phosphate ⇌ beta-D-Fructose 6-phosphate  (cytoplasm)
   Genes: COBRAProtein136

12. R01819 C3 (D-Mannose6-phosphate<=>beta-D-Fructose6-phosphate) (01184)
   D-Mannose 6-phosphate ⇌ beta-D-Fructose 6-phosphate  (cytoplasm)
   Genes: COBRAProtein853

13. R00289 C3 (UTP+D-Glucose1-phosphate=>Diphosphate+UDP-glucose) (01518)
   D-Glucose 1-phosphate + UTP → Diphosphate + UDP-glucose  (cytoplasm)
   Genes: COBRAProtein654

14. R00291 C3 (UDP-glucose<=>UDP-alpha-D-galactose) (00620)
   UDP-glucose ⇌ UDP-alpha-D-galactose  (cytoplasm)
   Genes: COBRAProtein209

15. R01786 C3 (ATP+alpha-D-Glucose=>ADP+alpha-D-Glucose6-phosphate) (00857)
   ATP + alpha-D-Glucose → ADP + alpha-D-Glucose 6-phosphate  (cytoplasm)
   Genes: COBRAProtein667

16. R03920 C3 (ATP+beta-D-Fructose=>ADP+beta-D-Fructose6-phosphate) (00854)
   ATP + beta-D-Fructose → beta-D-Fructose 6-phosphate + ADP  (cytoplasm)
   Genes: COBRAProtein667

17. R01961 C3 (ATP+D-Glucosamine=>ADP+D-Glucosamine6-phosphate) (00844)
   D-Glucosamine + ATP → D-Glucosamine 6-phosphate + ADP  (cytoplasm)
   Genes: COBRAProtein667

18. R01326 C3 (ATP+D-Mannose=>ADP+D-Mannose6-phosphate) (00843)
   ATP + D-Mannose → ADP + D-Mannose 6-phosphate  (cytoplasm)
   Genes: COBRAProtein667

19. R01818 C3 (D-Mannose6-phosphate<=>D-Mannose1-phosphate) (01354)
   D-Mannose 6-phosphate ⇌ D-Mannose 1-phosphate  (cytoplasm)
   Genes: COBRAProtein709

20. R00885 C3 (GTP+D-Mannose1-phosphate=>Diphosphate+GDP-mannose) (00649)
   D-Mannose 1-phosphate + GTP → GDP-mannose + Diphosphate  (cytoplasm)
   Genes: COBRAProtein714